Organism: Rattus rattus
Source: Rat Genome Database Pathway Ontology annotations
Evidence codes: ISO sequence orthology

Genes annotated directly: ISO from SMPDB (4):
Scn5a, Sntb1, Sntb2, Snta1

Pathway: fosphenytoin pharmacokinetics pathway
The pathway of processing - absorption, distribution, metabolism or elimination - of fosphenytoin, a prodrug used for the treatment of epilepsy. Genetic variations can result in changes in the availability of the drug.
Identifier: PW:0002297
Parent terms: is a fosphenytoin drug pathway
